XMP biosynthesis via de novo pathway in Tautonia plasticadhaerens

Class: Purine metabolism. Proteins placed by automatic annotation (unreviewed entries).

Sub-pathway: XMP from IMP
Step 1 of 1: IMP dehydrogenase (EC 1.1.1.205). Genes: guaB_2 (ElP_70260, A0A518HDZ5)
  IMP + NAD(+) + H2O = XMP + NADH + H(+) [RHEA:11708]
